Pentose phosphate pathway in Escherichia coli O157 H7 str Sakai

Genome GCF_000008865.2 (Gammaproteobacteria); 7 of 8 orthologous groups present.

- Zwf, Glucose-6-phosphate dehydrogenase (COG0364; EC 1.1.1.49): ECs_2562 (NP_310589.1, 491 aa)
  D-glucose 6-phosphate + NADP(+) = 6-phospho-D-glucono-1,5-lactone + NADPH + H(+)
- Pgl, 6-phosphogluconolactonase (COG0363; EC 3.1.1.31): ECs_0708 (NP_308735.1, 266 aa)
  6-phospho-D-glucono-1,5-lactone + H2O = 6-phospho-D-gluconate + H(+)
- Gnd, 6-phosphogluconate dehydrogenase (COG0362; EC 1.1.1.44): ECs_2830 (NP_310857.1, 468 aa)
  6-phospho-D-gluconate + NADP(+) = D-ribulose 5-phosphate + CO2 + NADPH
- Rpe, Ribulose-5-phosphate 3-epimerase (COG0036; EC 5.1.3.1): ECs_4228 (NP_312255.1, 225 aa)
  D-ribulose 5-phosphate = D-xylulose 5-phosphate
- RpiA, Ribose 5-phosphate isomerase A (COG0120; EC 5.3.1.6): ECs_3785 (NP_311812.1, 219 aa)
  aldehydo-D-ribose 5-phosphate = D-ribulose 5-phosphate
- TktA, Transketolase (COG0021; EC 2.2.1.1): ECs_3327 (NP_311354.1, 667 aa), ECs_3810 (NP_311837.1, 663 aa)
  D-sedoheptulose 7-phosphate + D-glyceraldehyde 3-phosphate = aldehydo-D-ribose 5-phosphate + D-xylulose 5-phosphate
- TalB, Transaldolase (COG0176; EC 2.2.1.2): ECs_0008 (NP_308035.1, 317 aa), ECs_0903 (NP_308930.3, 220 aa), ECs_3326 (NP_311353.1, 316 aa), ECs_4875 (NP_312902.1, 220 aa)
  D-sedoheptulose 7-phosphate + D-glyceraldehyde 3-phosphate = D-erythrose 4-phosphate + beta-D-fructose 6-phosphate
Not found in this genome: RpiB (COG0698)
